One subsystem of AGORA2 Haemophilus paraphrohaemolyticus CCUG 3718, a genome-scale metabolic model of Haemophilus paraphrohaemolyticus CCUG 3718, version 2.01: 3 reactions and 3 genes.
Reactions are grouped by the subsystem they have in other AGORA2 strains.

1. 6, 7-Dihydropteridine Reductase, EC 1.5.1.34
   6,7-dihydrobiopterin + H+ + NADH → NAD+ + 5,6,7,8-tetrahydrobiopterin  (cytoplasm)
   Genes: B0184_RS02755 or B0184_RS07295

2. GTP Cyclohydrolase I, EC 3.5.4.16
   GTP + H2O → 7,8-dihydroneopterin 3-triphosphate(4-) + Formate + H+  (cytoplasm)
   Genes: B0184_RS06515

3. NADPH:6, 7-Dihydropteridine Oxidoreductase Ec:1.5.1.34
   6,7-dihydrobiopterin + H+ + NADPH → NADP+ + 5,6,7,8-tetrahydrobiopterin  (cytoplasm)
   Genes: B0184_RS07295 or B0184_RS02755

Subsystem: Tetrahydrobiopterin metabolism